Organism: Digitaria exilis
Source: MapMan bin assignment (PLAZA 5.0)

Genes assigned to this bin (2):
- Dexi3A01G0016710
- Dexi3B01G0017120

MapMan bin: Multi-process regulation > Programmed Cell Death (PCD) system > PCD regulatory protein (NSL1)
Identifier: 27.2.12
Parent bin: Multi-process regulation > Programmed Cell Death (PCD) system
